Organism: Homo sapiens

Components:
SLC2A5 (Solute carrier family 2, facilitated glucose transporter member 5, UniProt P22732)
UBE2E1 (Ubiquitin-conjugating enzyme E2 E1, UniProt P51965)
ROBO3 (Roundabout homolog 3, UniProt Q96MS0)

hu.MAP: huMAP3_10166.1
Evidence: machine learning method evidence used in automatic assertion (ECO:0008004)

Complex: Predicted complex ROBO3-SLC2A5-UBE2E1
Complex Portal accession: CPX-14172